L-proline biosynthesis in Burkholderia puraquae

Class: Amino-acid biosynthesis. Proteins placed by automatic annotation (unreviewed entries).

Sub-pathway: L-glutamate 5-semialdehyde from L-glutamate
Step 1 of 2: glutamate 5-kinase (EC 2.7.2.11). Genes: proB (B7G54_29695, A0A1X1P9E2)
  L-glutamate + ATP = L-glutamyl 5-phosphate + ADP [RHEA:14877]
Step 2 of 2: glutamate-5-semialdehyde dehydrogenase (EC 1.2.1.41). Genes: proA (B7G54_29320, A0A1X1P961)
  L-glutamate 5-semialdehyde + phosphate + NADP(+) = L-glutamyl 5-phosphate + NADPH + H(+) [RHEA:19541]

Sub-pathway: L-proline from L-glutamate 5-semialdehyde
Step 1 of 1: pyrroline-5-carboxylate reductase (EC 1.5.1.2). Genes: proC (B7G54_26495, A0A1X1PB00)
  L-proline + NAD(+) = (S)-1-pyrroline-5-carboxylate + NADH + 2 H(+) [RHEA:14105]
  L-proline + NADP(+) = (S)-1-pyrroline-5-carboxylate + NADPH + 2 H(+) [RHEA:14109]
